Lipid metabolism > lipid degradation > fatty acid degradation > peroxisomal long-chain acyl-CoA synthetase (LACS6/7)
Aegilops tauschii, MapMan bin assignment (PLAZA 5.0)

Identifier: 5.7.3.1
Parent bin: Lipid metabolism > lipid degradation > fatty acid degradation

Genes assigned to this bin (2):
- AET4Gv20274400
- AET5Gv20357300
